RNA polymerase in Aerococcus Group 1 ACS-120-V-Col10a

Genome GCF_000193205.1 (Bacilli); 10 of 16 orthologous groups present.

- RpoA, DNA-directed RNA polymerase, alpha subunit/40 kD subunit (COG0202): HMPREF9243_RS02520 (WP_013669820.1, 314 aa)
- RpoB, DNA-directed RNA polymerase, beta subunit/140 kD subunit (COG0085): HMPREF9243_RS01925 (WP_013668697.1, 1200 aa)
- RpoC, DNA-directed RNA polymerase, beta' subunit/160 kD subunit (COG0086): HMPREF9243_RS01930 (WP_049776719.1, 1226 aa)
- RpoD, DNA-directed RNA polymerase, sigma subunit (sigma70/sigma32) (COG0568): HMPREF9243_RS05790 (WP_013669912.1, 401 aa)
- RpoE, DNA-directed RNA polymerase specialized sigma subunit, sigma24 family (COG1595): HMPREF9243_RS01810 (WP_231286965.1, 203 aa)
- RpoE, DNA-directed RNA polymerase, delta subunit (COG3343): HMPREF9243_RS02120 (WP_013669724.1, 213 aa)
- RpoEps, DNA-dependent RNA polymerase auxiliary subunit epsilon (COG5503): HMPREF9243_RS05940 (WP_041706129.1, 75 aa)
- RpoN, DNA-directed RNA polymerase specialized sigma subunit, sigma54 homolog (COG1508): HMPREF9243_RS09605 (WP_013668961.1, 443 aa)
- RpoZ, DNA-directed RNA polymerase, subunit K/omega (COG1758): HMPREF9243_RS07370 (WP_013669681.1, 74 aa)
- FliA, DNA-directed RNA polymerase specialized sigma subunit (COG1191): HMPREF9243_RS03420 (WP_013668656.1, 209 aa)
Not found in this genome: RpoF (COG1460), RPB5 (COG2012), RPB7 (COG1095), RPB9 (COG1594), RPB11 (COG1761), RPC10 (COG1996)
